Organism: Nocardioides exalbidus. Proteins placed by automatic annotation (unreviewed entries).

Sub-pathway: L-leucine from 3-methyl-2-oxobutanoate
Step 1 of 4: 2-isopropylmalate synthase (EC 2.3.3.13). Genes: leuA (SAMN04489844_3109, A0A1H4VUR0)
  3-methyl-2-oxobutanoate + acetyl-CoA + H2O = (2S)-2-isopropylmalate + CoA + H(+) [RHEA:21524]
Step 2 of 4: 3-isopropylmalate dehydratase (EC 4.2.1.33). Genes: leuD (SAMN04489844_4403, A0A1H5AM47), leuC (SAMN04489844_4404, A0A1H5ANW6)
  (2R,3S)-3-isopropylmalate = (2S)-2-isopropylmalate [RHEA:32287]
Step 3 of 4: 3-isopropylmalate dehydrogenase (EC 1.1.1.85). Genes: leuB (SAMN04489844_0026, A0A1H4I396)
  (2R,3S)-3-isopropylmalate + NAD(+) = 4-methyl-2-oxopentanoate + CO2 + NADH [RHEA:32271]
Step 4 of 4: branched-chain-amino-acid transaminase (EC 2.6.1.42). Genes: SAMN04489844_0025 (A0A1H4I5D5)
  L-valine + 2-oxoglutarate = 3-methyl-2-oxobutanoate + L-glutamate [RHEA:24813]
  L-leucine + 2-oxoglutarate = 4-methyl-2-oxopentanoate + L-glutamate [RHEA:18321]
  L-isoleucine + 2-oxoglutarate = (S)-3-methyl-2-oxopentanoate + L-glutamate [RHEA:24801]

Pathway: L-leucine biosynthesis (amino-acid biosynthesis) in Nocardioides exalbidus.
